# O-Antigen nucleotide sugar biosynthesis - Streptomyces alboniger
KEGG pathway salw00541
Organism: Streptomyces alboniger (Prokaryotes > Bacteria > Actinomycetota > Streptomyces)
Derived from the reference map by orthology, which does not show that the pathway is active here.
Class: Metabolism > Glycan biosynthesis and metabolism

dTDP-L-Rha biosynthesis, Glc-1P => dTDP-L-Rha (module M00793, partly present)
1) D-Glucose 1-phosphate => dTDP-glucose. dTTP + D-Glucose 1-phosphate <=> Diphosphate + dTDP-glucose (R02328, EC 2.7.7.24). Catalysed by glucose-1-phosphate thymidylyltransferase: rfbA (CP975_00285).
2) dTDP-glucose => dTDP-4-oxo-6-deoxy-D-glucose. dTDP-glucose <=> dTDP-4-oxo-6-deoxy-D-glucose + H2O (R06513, EC 4.2.1.46). Catalysed by dTDP-glucose 4,6-dehydratase: rfbB (CP975_00290).
3) dTDP-4-oxo-6-deoxy-D-glucose <=> dTDP-4-dehydro-beta-L-rhamnose (R06514, EC 5.1.3.13). Catalysed by dTDP-4-dehydrorhamnose 3,5-epimerase: rfbC (CP975_03275).
4) dTDP-4-dehydro-beta-L-rhamnose => dTDP-L-rhamnose. Reaction R02777. No gene is listed for this step.

Further reactions
* UDP-glucose => UDP-glucuronate. UDP-glucose + H2O + 2 NAD+ <=> UDP-glucuronate + 2 NADH + 2 H+ (R00286, EC 1.1.1.22). Catalysed by UDPglucose 6-dehydrogenase: CP975_13945.
* N-Acetyl-D-mannosamine 6-phosphate <=> N-Acetylneuraminate 9-phosphate. N-Acetylneuraminate 9-phosphate + Orthophosphate <=> N-Acetyl-D-mannosamine 6-phosphate + Phosphoenolpyruvate + H2O (R04435, EC 2.5.1.56). Catalysed by N-acetylneuraminate synthase: CP975_21860.
* D-Glucose 1-phosphate <=> CDP-glucose. CTP + D-Glucose 1-phosphate <=> Diphosphate + CDP-glucose (R00956, EC 2.7.7.33). Catalysed by glucose-1-phosphate cytidylyltransferase: CP975_03310.
* UDP-N-acetyl-alpha-D-glucosamine => UDP-N-acetyl-2-amino-2-deoxy-D-glucuronate. UDP-N-acetyl-alpha-D-glucosamine + 2 NAD+ + H2O <=> UDP-N-acetyl-2-amino-2-deoxy-D-glucuronate + 2 NADH + 2 H+ (R00421, EC 1.1.1.136). Catalysed by UDP-N-acetyl-D-glucosamine dehydrogenase: CP975_21310, CP975_27495.
* N-Acetyl-D-mannosamine => N-Acetylneuraminate. N-Acetylneuraminate + Orthophosphate <=> N-Acetyl-D-mannosamine + Phosphoenolpyruvate + H2O (R01804, EC 2.5.1.56). Catalysed by N-acetylneuraminate synthase: CP975_21860.
* UDP-N-acetyl-alpha-D-glucosamine <=> UDP-N-acetyl-D-mannosamine (R00420, EC 5.1.3.14). Catalysed by UDP-N-acetylglucosamine 2-epimerase (non-hydrolysing): CP975_04505, CP975_18325.
* D-Mannose 1-phosphate <=> GDP-mannose. GTP + D-Mannose 1-phosphate <=> Diphosphate + GDP-mannose (R00885, EC 2.7.7.13). Catalysed by mannose-1-phosphate guanylyltransferase: CP975_13865; mannose-1-phosphate guanylyltransferase / phosphomannomutase: CP975_04975.
* D-Glucose 1-phosphate <=> UDP-glucose. UTP + D-Glucose 1-phosphate <=> Diphosphate + UDP-glucose (R00289, EC 2.7.7.9). Catalysed by UTP--glucose-1-phosphate uridylyltransferase: galU (CP975_14670).
* N-Acetyl-alpha-D-glucosamine 1-phosphate => UDP-N-acetyl-alpha-D-glucosamine. UTP + N-Acetyl-alpha-D-glucosamine 1-phosphate <=> Diphosphate + UDP-N-acetyl-alpha-D-glucosamine (R00416, EC 2.7.7.23). Catalysed by bifunctional UDP-N-acetylglucosamine pyrophosphorylase / glucosamine-1-phosphate N-acetyltransferase: glmU (CP975_14370).

Compounds on the reference map, across all species
UDP-glucose; UDP-N-acetyl-alpha-D-glucosamine; GDP-mannose; D-Glucose 1-phosphate; CMP-N-acetylneuraminate; UDP-glucuronate; D-Ribulose 5-phosphate; UDP-N-acetyl-D-galactosamine; N-Acetylneuraminate; D-Mannose 6-phosphate; GDP-L-fucose; CDP-glucose; D-Mannose 1-phosphate; N-Acetyl-D-mannosamine; dTDP-4-dehydro-beta-L-rhamnose; dTDP-glucose; Ferricytochrome b5; Ferrocytochrome b5; D-Arabinose 5-phosphate; UDP-N-acetyl-D-mannosamine; 3-Deoxy-D-manno-octulosonate; CDP-4-dehydro-6-deoxy-D-glucose; GDP-4-dehydro-6-deoxy-D-mannose; CDP-abequose; UDP-L-rhamnose; UDP-L-iduronate; GDP-6-deoxy-D-talose; GDP-6-deoxy-D-mannose; dTDP-6-deoxy-beta-L-talose; dTDP-L-rhamnose; N-Glycoloyl-neuraminate; CDP-3,6-dideoxy-D-glucose; CDP-3,6-dideoxy-D-mannose; CMP-N-glycoloylneuraminate; UDP-4-dehydro-6-deoxy-D-glucose; CMP-3-deoxy-D-manno-octulosonate; N-Acetyl-D-mannosamine 6-phosphate; dTDP-4-amino-4,6-dideoxy-D-glucose; CDP-4-dehydro-3,6-dideoxy-D-glucose; dTDP-4-amino-4,6-dideoxy-D-galactose; 3-Deoxy-D-manno-octulosonate 8-phosphate; N-Acetyl-alpha-D-glucosamine 1-phosphate; UDP-N-acetyl-2-amino-2-deoxy-D-glucuronate; UDP-2-acetamido-4-dehydro-2,6-dideoxyglucose; UDP-2-acetamido-4-amino-2,4,6-trideoxy-alpha-D-glucose; Sedoheptulose 7-phosphate; dTDP-4-acetamido-4,6-dideoxy-D-glucose; UDP-N-acetyl-D-mannosaminouronate; N-Acetylneuraminate 9-phosphate; ADP-D-glycero-beta-D-manno-heptose; ADP-L-glycero-beta-D-manno-heptose; dTDP-D-fucose; D-glycero-beta-D-manno-Heptose 7-phosphate; D-glycero-beta-D-manno-Heptose 1-phosphate; D-glycero-beta-D-manno-Heptose 1,7-bisphosphate; dTDP-4-oxo-6-deoxy-D-glucose; dTDP-3-oxo-6-deoxy-D-glucose; dTDP-3-amino-3,6-dideoxy-D-glucose; UDP-N-acetyl-D-galactosaminuronic acid; UDP-L-Ara4N; UDP-L-Ara4FN; UDP-L-Ara4O; Undecaprenyl phosphate alpha-L-Ara4FN; Undecaprenyl phosphate alpha-L-Ara4N; CDP-4-dehydro-3,6-dideoxy-D-glucose epimer; CDP-ascarylose; UDP-4-keto-rhamnose; UDP-2,3-diacetamido-2,3-dideoxy-alpha-D-glucuronate; UDP-2,3-diacetamido-2,3-dideoxy-alpha-D-mannuronate; UDP-2-acetamido-2,6-dideoxy-beta-L-arabino-hexos-4-ulose; D-glycero-alpha-D-manno-Heptose 7-phosphate; D-glycero-alpha-D-manno-Heptose 1,7-bisphosphate; D-glycero-alpha-D-manno-Heptose 1-phosphate; GDP-D-glycero-alpha-D-manno-heptose; dTDP-3-amino-3,6-dideoxy-alpha-D-galactopyranose; dTDP-3-dehydro-6-deoxy-alpha-D-galactopyranose; UDP-4-amino-4,6-dideoxy-N-acetyl-beta-L-altrosamine; UDP-2,4-bis(acetamido)-2,4,6-trideoxy-beta-L-altropyranose; 2,4-Bis(acetamido)-2,4,6-trideoxy-beta-L-altropyranose; Pseudaminic acid; CMP-pseudaminic acid; dTDP-3-acetamido-3,6-dideoxy-alpha-D-galactopyranose; UDP-N,N'-diacetylbacillosamine; UDP-2-acetamido-3-amino-2,3-dideoxy-alpha-D-glucuronate; UDP-2-acetamido-2-deoxy-alpha-D-ribo-hex-3-uluronate; dTDP-4-acetamido-4,6-dideoxy-alpha-D-galactose; N,N'-Diacetyllegionaminate; CMP-N,N'-diacetyllegionaminate; 2,4-Diacetamido-2,4,6-trideoxy-D-mannopyranose; GDP-4-dehydro-3,6-dideoxy-alpha-D-mannose; GDP-beta-L-colitose; GDP-4-amino-4,6-dideoxy-alpha-D-mannose; GDP-4-acetamido-4,6-dideoxy-alpha-D-mannose; dTDP-alpha-D-fucofuranose; UDP-2-acetamido-2,6-dideoxy-beta-L-talose; UDP-2-acetamido-2,6-dideoxy-beta-L-lyxo-4-hexulose; UDP-N-acetyl-beta-L-fucosamine; 3-Deoxy-D-glycero-D-galacto-non-2-ulopyranosonate; 3-Deoxy-D-glycero-D-galacto-non-2-ulopyranosonate 9-phosphate; CMP-3-deoxy-D-glycero-D-galacto-non-2-ulopyranosonate; UDP-2-acetamido-2-deoxy-alpha-D-galacturonamide; UDP-2,3-dideoxy-2-acetamido-3-acetamidino-alpha-D-mannuronic acid; UDP-2-acetamido-4-(D-alanylamino)-2,4,6-trideoxy-alpha-D-glucopyranose; UDP-2-acetamido-4-(D-alanylamino)-2,4,6-trideoxy-alpha-D-mannopyranose; 2-Acetamido-4-(D-alanylamino)-2,4,6-trideoxy-D-mannopyranose; 5-N-Acetyl-7-N-(D-alanyl)-legionaminic acid; CMP-5-N-acetyl-7-N-(D-alanyl)-legionaminic acid; UDP-2,4-diacetamido-2,4,6-trideoxy-beta-L-idose; UDP-2,4-diacetamido-2,4,6-trideoxy-beta-L-gulose; 2,4-Diacetamido-2,4,6-trideoxy-beta-L-gulose; 5,7-Diacetamido-3,5,7,9-tetradeoxy-L-glycero-D-galacto-non-2-ulosonic acid; CMP-5,7-diacetamido-3,5,7,9-tetradeoxy-L-glycero-D-galacto-non-2-ulosonic acid; dTDP-3-acetamido-3,6-dideoxy-alpha-D-glucose; UDP-2-acetamido-2,6-dideoxy-alpha-D-galactose; UDP-2-acetamido-2,6-dideoxy-alpha-D-glucose; UDP-2,6-dideoxy-2-acetamidino-beta-L-galactose; UDP-4-amino-4,6-dideoxy-N-acetyl-beta-L-idosamine; GDP-N-formyl-alpha-D-perosamine; UDP-2-acetamido-4-amino-2,4,6-trideoxy-D-galactose; UDP-2-acetamido-2-deoxy-L-altruronic acid; UDP-N-acetyl-alpha-D-xylosamine; UDP-yelosamine

Related pathways
* Pentose phosphate pathway; Fructose and mannose metabolism; Amino sugar and nucleotide sugar metabolism
